Aminoacyl-tRNA biosynthesis - Drepanopeziza brunnea
KEGG pathway mbe00970
Organism: Drepanopeziza brunnea (Eukaryotes > Fungi > Ascomycetes > Leotiomycetes)
Genes are placed on KEGG's reference pathway by orthology. The organism may not use every step.
Class: Genetic Information Processing > Translation

Reactions
- L-Tyrosine => L-Tyrosyl-tRNA(Tyr). ATP + L-Tyrosine + tRNA(Tyr) <=> AMP + Diphosphate + L-Tyrosyl-tRNA(Tyr) (R02918, EC 6.1.1.1). Catalysed by tyrosyl-tRNA synthetase: MBM_01313, MBM_04712, MBM_05450.
- L-Alanine => L-Alanyl-tRNA. ATP + L-Alanine + tRNA(Ala) <=> AMP + Diphosphate + L-Alanyl-tRNA (R03038, EC 6.1.1.7). Catalysed by alanyl-tRNA synthetase: MBM_03449.
- L-Arginine => L-Arginyl-tRNA(Arg). ATP + L-Arginine + tRNA(Arg) <=> AMP + Diphosphate + L-Arginyl-tRNA(Arg) (R03646, EC 6.1.1.19). Catalysed by arginyl-tRNA synthetase: MBM_00269.
- L-Asparagine => L-Asparaginyl-tRNA(Asn). ATP + L-Asparagine + tRNA(Asn) <=> AMP + Diphosphate + L-Asparaginyl-tRNA(Asn) (R03648, EC 6.1.1.22). Catalysed by asparaginyl-tRNA synthetase: MBM_03045, MBM_04477.
- L-Asparaginyl-tRNA(Asn) => L-Aspartyl-tRNA(Asn). L-Asparaginyl-tRNA(Asn) + L-Glutamate + Orthophosphate + ADP <=> L-Aspartyl-tRNA(Asn) + L-Glutamine + ATP + H2O (R04212, EC 6.3.5.6). Catalysed by aspartyl-tRNA(Asn)/glutamyl-tRNA(Gln) amidotransferase subunit A: MBM_07544; aspartyl-tRNA(Asn)/glutamyl-tRNA(Gln) amidotransferase subunit B: MBM_04060.
- L-Cysteine => L-Cysteinyl-tRNA(Cys). ATP + L-Cysteine + tRNA(Cys) <=> AMP + Diphosphate + L-Cysteinyl-tRNA(Cys) (R03650, EC 6.1.1.16). Catalysed by cysteinyl-tRNA synthetase: MBM_02734.
- L-Glutamine => Glutaminyl-tRNA. ATP + L-Glutamine + tRNA(Gln) <=> AMP + Diphosphate + Glutaminyl-tRNA (R03652, EC 6.1.1.18). Catalysed by glutaminyl-tRNA synthetase: MBM_00699.
- Glutaminyl-tRNA => L-Glutamyl-tRNA(Gln). Glutaminyl-tRNA + L-Glutamate + Orthophosphate + ADP <=> L-Glutamyl-tRNA(Gln) + L-Glutamine + ATP + H2O (R03905, EC 6.3.5.7). Catalysed by aspartyl-tRNA(Asn)/glutamyl-tRNA(Gln) amidotransferase subunit A: MBM_07544; aspartyl-tRNA(Asn)/glutamyl-tRNA(Gln) amidotransferase subunit B: MBM_04060.
- Glycine => Glycyl-tRNA(Gly). ATP + Glycine + tRNA(Gly) <=> AMP + Diphosphate + Glycyl-tRNA(Gly) (R03654, EC 6.1.1.14). Catalysed by glycyl-tRNA synthetase: MBM_03752.
- L-Histidine => L-Histidyl-tRNA(His). ATP + L-Histidine + tRNA(His) <=> AMP + Diphosphate + L-Histidyl-tRNA(His) (R03655, EC 6.1.1.21). Catalysed by histidyl-tRNA synthetase: MBM_02433.
- L-Isoleucine => L-Isoleucyl-tRNA(Ile). ATP + L-Isoleucine + tRNA(Ile) <=> AMP + Diphosphate + L-Isoleucyl-tRNA(Ile) (R03656, EC 6.1.1.5). Catalysed by isoleucyl-tRNA synthetase: MBM_00902, MBM_07370.
- L-Leucine => L-Leucyl-tRNA. ATP + L-Leucine + tRNA(Leu) <=> AMP + Diphosphate + L-Leucyl-tRNA (R03657, EC 6.1.1.4). Catalysed by leucyl-tRNA synthetase: MBM_02614, MBM_05661.
- L-Lysine => L-Lysyl-tRNA. ATP + L-Lysine + tRNA(Lys) <=> AMP + Diphosphate + L-Lysyl-tRNA (R03658, EC 6.1.1.6). Catalysed by lysyl-tRNA synthetase, class II: MBM_03867, MBM_05165.
- L-Methionine => L-Methionyl-tRNA. ATP + L-Methionine + tRNA(Met) <=> AMP + Diphosphate + L-Methionyl-tRNA (R03659, EC 6.1.1.10). Catalysed by methionyl-tRNA synthetase: MBM_07822, MBM_08103.
- L-Methionyl-tRNA + 10-Formyltetrahydrofolate <=> Tetrahydrofolate + N-Formylmethionyl-tRNA (R03940, EC 2.1.2.9). Catalysed by methionyl-tRNA formyltransferase: MBM_05056.
- L-Phenylalanine => L-Phenylalanyl-tRNA(Phe). ATP + L-Phenylalanine + tRNA(Phe) <=> AMP + Diphosphate + L-Phenylalanyl-tRNA(Phe) (R03660, EC 6.1.1.20). Catalysed by phenylalanyl-tRNA synthetase alpha chain: MBM_01401, MBM_09034; phenylalanyl-tRNA synthetase beta chain: MBM_02150.
- L-Proline => L-Prolyl-tRNA(Pro). ATP + L-Proline + tRNA(Pro) <=> AMP + Diphosphate + L-Prolyl-tRNA(Pro) (R03661, EC 6.1.1.15). Catalysed by prolyl-tRNA synthetase: MBM_00836, MBM_08613.
- L-Serine => L-Seryl-tRNA(Ser). ATP + L-Serine + tRNA(Ser) <=> AMP + Diphosphate + L-Seryl-tRNA(Ser) (R03662, EC 6.1.1.11). Catalysed by seryl-tRNA synthetase: MBM_07654, MBM_08267.
- L-Threonine => L-Threonyl-tRNA(Thr). ATP + L-Threonine + tRNA(Thr) <=> AMP + Diphosphate + L-Threonyl-tRNA(Thr) (R03663, EC 6.1.1.3). Catalysed by threonyl-tRNA synthetase: MBM_03525, MBM_06872.
- L-Tryptophan => L-Tryptophanyl-tRNA(Trp). ATP + L-Tryptophan + tRNA(Trp) <=> AMP + Diphosphate + L-Tryptophanyl-tRNA(Trp) (R03664, EC 6.1.1.2). Catalysed by tryptophanyl-tRNA synthetase: MBM_03776, MBM_07940.
- L-Valine => L-Valyl-tRNA(Val). ATP + L-Valine + tRNA(Val) <=> AMP + Diphosphate + L-Valyl-tRNA(Val) (R03665, EC 6.1.1.9). Catalysed by valyl-tRNA synthetase: MBM_06201.
- L-Aspartate => L-Aspartyl-tRNA(Asp). tRNA(Asp) + L-Aspartate + ATP <=> L-Aspartyl-tRNA(Asp) + Diphosphate + AMP (R05577, EC 6.1.1.12). Catalysed by aspartyl-tRNA synthetase: MBM_00900; aspartyl-tRNA synthetase: MBM_09847; ergosteryl-3beta-O-L-aspartate synthase: MBM_03824.
- L-Glutamate => L-Glutamyl-tRNA(Glu). tRNA(Glu) + L-Glutamate + ATP <=> L-Glutamyl-tRNA(Glu) + Diphosphate + AMP (R05578, EC 6.1.1.17). Catalysed by glutamyl-tRNA synthetase: MBM_01866, MBM_02106.
- L-Serine => L-Seryl-tRNA(Sec). ATP + L-Serine + tRNA(Sec) <=> AMP + Diphosphate + L-Seryl-tRNA(Sec) (R08218, EC 6.1.1.11). Catalysed by seryl-tRNA synthetase: MBM_07654, MBM_08267.
